# Thiamine metabolism - Puccinia striiformis f. sp. tritici (wheat yellow rust fungus)
KEGG pathway pstr00730
Organism: Puccinia striiformis f. sp. tritici (wheat yellow rust fungus) (Eukaryotes > Fungi > Basidiomycetes > Pucciniomycetes)
Projected from a reference pathway through KEGG orthologs, so not all of it need apply to this organism.
Class: Metabolism > Metabolism of cofactors and vitamins

[Thiamine biosynthesis, pyridoxal-5P => TMP/thiamine/TPP (module M00898, complete in this genome)]
Step 1: Glycine + NAD+ => ADP-5-ethyl-4-methylthiazole-2-carboxylate. NAD+ + Glycine + [Protein]-L-cysteine <=> ADP-5-ethyl-4-methylthiazole-2-carboxylate + Nicotinamide + [Protein]-dehydroalanine + 3 H2O (R10685, EC 2.4.2.60). Catalysed by cysteine-dependent adenosine diphosphate thiazole synthase: Pst134EA_013047.
Step 2: ADP-5-ethyl-4-methylthiazole-2-carboxylate => 2-(2-Carboxy-4-methylthiazol-5-yl)ethyl phosphate. Reaction R10711. No gene is listed for this step.
Step 3: New starting compound: Pyridoxal phosphate => 4-Amino-2-methyl-5-(phosphooxymethyl)pyrimidine. Pyridoxal phosphate + L-Histidine <=> 4-Amino-2-methyl-5-(phosphooxymethyl)pyrimidine (R10686). Catalysed by pyrimidine precursor biosynthesis enzyme: Pst134EA_024500, Pst134EA_028992.
Step 4: 4-Amino-2-methyl-5-(phosphooxymethyl)pyrimidine => 4-Amino-5-hydroxymethyl-2-methylpyrimidine diphosphate. ATP + 4-Amino-2-methyl-5-(phosphooxymethyl)pyrimidine <=> ADP + 4-Amino-5-hydroxymethyl-2-methylpyrimidine diphosphate (R04509, EC 2.7.4.7). Catalysed by hydroxymethylpyrimidine/phosphomethylpyrimidine kinase / thiaminase: Pst134EA_015229, Pst134EA_032418.
Step 5: 4-Amino-5-hydroxymethyl-2-methylpyrimidine diphosphate + 2-(2-Carboxy-4-methylthiazol-5-yl)ethyl phosphate => Thiamin monophosphate. 4-Amino-5-hydroxymethyl-2-methylpyrimidine diphosphate + 2-(2-Carboxy-4-methylthiazol-5-yl)ethyl phosphate <=> Thiamin monophosphate + Diphosphate + CO2 (R10712, EC 2.5.1.3). Catalysed by thiamine-phosphate diphosphorylase / hydroxyethylthiazole kinase: Pst134EA_027985, Pst134EA_032194.
Step 6: Thiamin monophosphate => Thiamine. Thiamin monophosphate + H2O <=> Thiamine + Orthophosphate (R02135, EC 3.1.3.1, 3.1.3.2). Catalysed by alkaline phosphatase: Pst134EA_015573, Pst134EA_015582; low molecular weight phosphotyrosine protein phosphatase: Pst134EA_009626.
Step 7: Thiamine => Thiamin diphosphate. ATP + Thiamine <=> AMP + Thiamin diphosphate (R00619, EC 2.7.6.2). Catalysed by thiamine pyrophosphokinase: Pst134EA_027793.

[Further reactions]
* 5-(2-Hydroxyethyl)-4-methylthiazole => 4-Methyl-5-(2-phosphooxyethyl)thiazole. ATP + 5-(2-Hydroxyethyl)-4-methylthiazole <=> ADP + 4-Methyl-5-(2-phosphooxyethyl)thiazole (R04448, EC 2.7.1.50). Catalysed by thiamine-phosphate diphosphorylase / hydroxyethylthiazole kinase: Pst134EA_027985, Pst134EA_032194.
* 4-Amino-5-hydroxymethyl-2-methylpyrimidine => 4-Amino-2-methyl-5-(phosphooxymethyl)pyrimidine. ATP + 4-Amino-5-hydroxymethyl-2-methylpyrimidine <=> ADP + 4-Amino-2-methyl-5-(phosphooxymethyl)pyrimidine (R03471, EC 2.7.1.49). Catalysed by hydroxymethylpyrimidine/phosphomethylpyrimidine kinase / thiaminase: Pst134EA_015229, Pst134EA_032418.
* 4-Amino-5-hydroxymethyl-2-methylpyrimidine diphosphate + 4-Methyl-5-(2-phosphooxyethyl)thiazole => Thiamin monophosphate. 4-Amino-5-hydroxymethyl-2-methylpyrimidine diphosphate + 4-Methyl-5-(2-phosphooxyethyl)thiazole <=> Diphosphate + Thiamin monophosphate (R03223, EC 2.5.1.3). Catalysed by thiamine-phosphate diphosphorylase / hydroxyethylthiazole kinase: Pst134EA_027985, Pst134EA_032194.
* Thiamin diphosphate => Thiamin triphosphate. Thiamin diphosphate + ADP <=> Thiamin triphosphate + AMP (R11319, EC 2.7.4.3). Catalysed by adenylate kinase: Pst134EA_013411.
* Thiamine => 4-Amino-5-hydroxymethyl-2-methylpyrimidine + 5-(2-Hydroxyethyl)-4-methylthiazole. Thiamine + H2O <=> 4-Amino-5-hydroxymethyl-2-methylpyrimidine + 5-(2-Hydroxyethyl)-4-methylthiazole + H+ (R02133, EC 3.5.99.2). Catalysed by hydroxymethylpyrimidine/phosphomethylpyrimidine kinase / thiaminase: Pst134EA_015229, Pst134EA_032418.
* 4-Amino-5-aminomethyl-2-methylpyrimidine => 4-Amino-5-hydroxymethyl-2-methylpyrimidine. 4-Amino-5-aminomethyl-2-methylpyrimidine + H2O <=> 4-Amino-5-hydroxymethyl-2-methylpyrimidine + Ammonia (R09993, EC 3.5.99.2). Catalysed by hydroxymethylpyrimidine/phosphomethylpyrimidine kinase / thiaminase: Pst134EA_015229, Pst134EA_032418.
* [Enzyme]-cysteine + L-Cysteine => [Enzyme]-S-sulfanylcysteine. [Enzyme]-cysteine + L-Cysteine <=> [Enzyme]-S-sulfanylcysteine + L-Alanine (R07460, EC 2.8.1.7). Catalysed by cysteine desulfurase: Pst134EA_021232.

[Compounds on the reference map, across all species]
NAD+; Pyridoxal phosphate; Pyruvate; Glycine; Thiamin diphosphate; L-Tyrosine; L-Cysteine; D-Glyceraldehyde 3-phosphate; Thiamine; Thiamin monophosphate; 4-Amino-5-hydroxymethyl-2-methylpyrimidine; Thiamine acetic acid; Thiamin triphosphate; Aminoimidazole ribotide; 5-(2-Hydroxyethyl)-4-methylthiazole; 4-Methyl-5-(2-phosphooxyethyl)thiazole; 4-Amino-2-methyl-5-(phosphooxymethyl)pyrimidine; 4-Amino-5-hydroxymethyl-2-methylpyrimidine diphosphate; Thiamine aldehyde; 1-Deoxy-D-xylulose 5-phosphate; Iminoglycine; Sulfur-carrier protein; [Enzyme]-cysteine; [Enzyme]-S-sulfanylcysteine; Adenylyl-[sulfur-carrier protein]; Thiocarboxy-[sulfur-carrier protein]; N-Formyl-4-amino-5-aminomethyl-2-methylpyrimidine; 2-[(2R,5Z)-2-Carboxy-4-methylthiazol-5(2H)-ylidene]ethyl phosphate; 2-(2-Carboxy-4-methylthiazol-5-yl)ethyl phosphate; 4-Amino-5-aminomethyl-2-methylpyrimidine; ADP-5-ethyl-4-methylthiazole-2-carboxylate

[Modules complete in this genome]
* Thiamine biosynthesis, pyridoxal-5P => TMP/thiamine/TPP (M00898)

[Related pathways]
* Glycolysis / Gluconeogenesis; Purine metabolism; Glycine, serine and threonine metabolism; Cysteine and methionine metabolism; Phenylalanine, tyrosine and tryptophan biosynthesis; Vitamin B6 metabolism
